A KEGG organism pathway
Organism: Kangiella sediminilitoris (Prokaryotes > Bacteria > other Gammaproteobacteria > Kangiella)
The steps and any description are KEGG's general ones. This genome's genes are matched to them by orthology.

[Reactions]
  Succinate + Quinone => Fumarate + Hydroquinone. Quinone + Succinate <=> Hydroquinone + Fumarate (R02164, EC 1.3.5.1). Catalysed by succinate dehydrogenase flavoprotein subunit: KS2013_944; succinate dehydrogenase iron-sulfur subunit: KS2013_945; succinate dehydrogenase cytochrome b subunit: KS2013_942; succinate dehydrogenase membrane anchor subunit: KS2013_943.
  Ubiquinone + NADH + H+ => Ubiquinol + NAD+. Ubiquinone + NADH + H+ + 4 H+ <=> Ubiquinol + NAD+ + 4 H+ (R11945, EC 7.1.1.2). Catalysed by NADH-quinone oxidoreductase subunit A: KS2013_2115; NADH-quinone oxidoreductase subunit B: KS2013_2114; NADH-quinone oxidoreductase subunit C: KS2013_2113; NADH-quinone oxidoreductase subunit D: KS2013_2112; NADH-quinone oxidoreductase subunit E: KS2013_2111; NADH-quinone oxidoreductase subunit F: KS2013_2110; NADH-quinone oxidoreductase subunit G: KS2013_2109; NADH-quinone oxidoreductase subunit H: KS2013_2108; NADH-quinone oxidoreductase subunit I: KS2013_2107; NADH-quinone oxidoreductase subunit J: KS2013_2106; NADH-quinone oxidoreductase subunit K: KS2013_2105; NADH-quinone oxidoreductase subunit L: KS2013_2104; NADH-quinone oxidoreductase subunit M: KS2013_2103; NADH-quinone oxidoreductase subunit N: KS2013_2102.

[Other genes on the map]
  KS2013_1779: ubiquinol-cytochrome C reductase [K00411; EC 7.1.1.8]
  KS2013_1778: cytochrome B [K00412]
  KS2013_1777: Cytochrome c1 [K00413]
  KS2013_272: Protoheme IX farnesyltransferase [K02257; EC 2.5.1.141]
  KS2013_2120: Cytochrome c oxidase subunit III [K02276; EC 7.1.1.9]
  KS2013_2122: cytochrome oxidase subunit I [K02274; EC 7.1.1.9]
  KS2013_2123: cytochrome B559 subunit alpha [K02275; EC 7.1.1.9]
  KS2013_2121: Cytochrome c oxidase assembly protein CtaG/Cox11 [K02258]
  KS2013_271: Cytochrome oxidase assembly [K02259; EC 1.17.99.9]
  KS2013_1895: Cytochrome c oxidase, cbb3-type, subunit I [K00404; EC 7.1.1.9]
  KS2013_1894: Cytochrome c oxidase, cbb3-type, subunit II [K00405]
  KS2013_1893: Cbb3-type cytochrome oxidase component [K00407]
  KS2013_1892: cytochrome CBB3 [K00406]
  KS2013_768: Cytochrome bd ubiquinol oxidase subunit I [K00425; EC 7.1.1.7]
  KS2013_769: ubiquinol oxidase subunit II [K00426; EC 7.1.1.7]
  KS2013_2320: ATP F0F1 synthase subunit alpha [K02111; EC 7.1.2.2, 7.2.2.1]
  KS2013_2318: ATP synthase subunit beta [K02112; EC 7.1.2.2, 7.2.2.1]
  KS2013_2319: F0F1 ATP synthase subunit gamma [K02115]
  KS2013_2321: F0F1 ATP synthase subunit delta [K02113]
  KS2013_2317: F0F1 ATP synthase subunit epsilon [K02114]
  KS2013_2324: ATP synthase subunit a [K02108]
  KS2013_2322: ATP synthase subunit B [K02109]
  KS2013_2323: F0F1 ATP synthase subunit C [K02110]
  KS2013_1846: inorganic pyrophosphatase [K01507; EC 3.6.1.1]
  KS2013_1495: polyphosphate kinase [K00937; EC 2.7.4.1]

Name of this pathway: Oxidative phosphorylation - Kangiella sediminilitoris
KEGG pathway ksd00190
Class: Metabolism > Energy metabolism

[Modules complete in this genome]
  Cytochrome c oxidase, cbb3-type (M00156)
  NADH:quinone oxidoreductase, prokaryotes (M00144)
  Succinate dehydrogenase, prokaryotes (M00149)
  Cytochrome bc1 complex respiratory unit (M00151)
  Cytochrome c oxidase, prokaryotes (M00155)
  F-type ATPase, prokaryotes and chloroplasts (M00157)
